Organism: Centipeda periodontii DSM 2778. Proteins placed by automatic annotation (unreviewed entries).

Sub-pathway: UMP from uracil
Step 1 of 1: uracil phosphoribosyltransferase (EC 2.4.2.9). Genes: upp (HMPREF9081_1091, F5RLF5)
  UMP + diphosphate = 5-phospho-alpha-D-ribose 1-diphosphate + uracil [RHEA:13017]

Pathway: UMP biosynthesis via salvage pathway (pyrimidine metabolism) in Centipeda periodontii DSM 2778.
